# Allograft rejection - Odobenus rosmarus divergens (Pacific walrus)
KEGG pathway oro05330
Organism: Odobenus rosmarus divergens (Pacific walrus) (Eukaryotes > Animals > Mammals > Carnivora)
Projected from a reference pathway through KEGG orthologs, so not all of it need apply to this organism.
Class: Human Diseases > Immune disease

## Interactions and regulation (reference wiring, genes placed by orthology)
  Key: -> activation, -| inhibition, => induced expression, =| repressed expression, --- binding, -+- dissociation, ..> indirect effect, -/- lost interaction, ... state change.
  CD80/CD86 -> CD28
  FASLG -> FAS
  CD40LG -> CD40
  101370467 [IGH] --- 101372021 [MHC1] group (101372021 [MHC1], 101382309 [MHC1], 101384872 [MHC1], 101367969 [MHC2], 101368848 [MHC2], 101370206 [MHC2], 101370503 [MHC2], 101370728 [MHC2], 101371503 [MHC2], 101371809 [MHC2], 101372107 [MHC2], 101372409 [MHC2], 101379071 [MHC2], 101379947 [MHC2], 101380246 [MHC2], 101380534 [MHC2])

## Genes
  101370515: granzyme B [K01353; EC 3.4.21.79]
  101383301: duodenase-1-like [K01353; EC 3.4.21.79]
  TNF (101368209): tumor necrosis factor [K03156]
  CD40 (101381578): tumor necrosis factor receptor superfamily member 5 [K03160]
  CD40LG (101382563): CD40 ligand isoform X1 [K03161]
  FASLG (101381319): tumor necrosis factor ligand superfamily member 6 isoform X1 [K04389]
  FAS (101369551): tumor necrosis factor receptor superfamily member 6 [K04390]
  IFNG (101382125): interferon gamma [K04687]
  IL12A (101367178): interleukin-12 subunit alpha [K05406]
  CD80 (101363230): T-lymphocyte activation antigen CD80 [K05412]
  CD86 (101386232): T-lymphocyte activation antigen CD86 isoform X1 [K05413]
  IL12B (101372789): interleukin-12 subunit beta isoform X1 [K05425]
  IL5 (101383696): interleukin-5 [K05428]
  IL2 (101386196): interleukin-2 [K05429]
  IL4 (101384443): interleukin-4 [K05430]
  IL10 (101379900): interleukin-10 [K05443]
  CD28 (101374233): T-cell-specific surface glycoprotein CD28 [K06470]
  101372021: HLA class I histocompatibility antigen, A-36 alpha chain-like [K06751]
  101382309: HLA class I histocompatibility antigen, B-41 alpha chain-like [K06751]
  101384872: class I histocompatibility antigen, Gogo-C*0201 alpha chain-like [K06751]
  101367969: HLA class II histocompatibility antigen, DO alpha chain [K06752]
  101368848: LOW QUALITY PROTEIN: HLA class II histocompatibility antigen, DP beta 1 chain [K06752]
  101370206: SLA class II histocompatibility antigen, DQ haplotype D alpha chain-like [K06752]
  101370503: HLA class II histocompatibility antigen, DQ beta 1 chain-like isoform X1 [K06752]
  101370728: DLA class II histocompatibility antigen, DR-1 beta chain-like [K06752]
  101371503: HLA class II histocompatibility antigen, DM beta chain [K06752]
  101371809: HLA class II histocompatibility antigen, DO beta chain [K06752]
  101372107: HLA class II histocompatibility antigen, DM alpha chain [K06752]
  101372409: LOW QUALITY PROTEIN: HLA class II histocompatibility antigen, DP alpha 1 chain [K06752]
  101379071: HLA class II histocompatibility antigen, DR alpha chain [K06752]
  101379947: H-2 class II histocompatibility antigen, E-S beta chain-like [K06752]
  101380246: DLA class II histocompatibility antigen, DR-1 beta chain-like [K06752]
  101380534: HLA class II histocompatibility antigen, DR alpha chain-like [K06752]
  101370467: immunoglobulin heavy chain [K06856]
  PRF1 (101369174): perforin-1 [K07818]
